7,8-dihydroneopterin triphosphate biosynthesis in Streptomyces bingchenggensis BCW-1

Class: Cofactor biosynthesis. Proteins placed by automatic annotation (unreviewed entries).

Sub-pathway: 7,8-dihydroneopterin triphosphate from GTP
Step 1 of 1: GTP cyclohydrolase I (EC 3.5.4.16). Genes: SBI_01835 (D7BPU9), folE (SBI_05922, D7CGD8)
  GTP + H2O = 7,8-dihydroneopterin 3'-triphosphate + formate + H(+) [RHEA:17473]
